Organism: Asaia bogorensis NBRC 16594, genome GCF_001547995.1 (Alphaproteobacteria); 8 of 12 orthologous groups of one pathway present.

- MoaA, GTP 3',8-cyclase MoaA (COG2896; EC 4.1.99.22): Asbog_RS11990 (WP_062165301.1, 357 aa)
- MoaC, Molybdenum cofactor biosynthesis enzyme MoaC (COG0315; EC 4.6.1.17): Asbog_RS11995 (WP_062165302.1, 166 aa)
- MoaE, Molybdopterin synthase catalytic subunit MoaE (COG0314; EC 2.8.1.12): Asbog_RS12005 (WP_062165304.1, 146 aa)
- MoaD, Molybdopterin synthase sulfur carrier subunit MoaD (COG1977; EC 2.8.1.12): Asbog_RS12000 (WP_062165303.1, 89 aa)
- MobA, Molybdopterin-guanine dinucleotide biosynthesis protein A (COG0746; EC 2.7.7.77): Asbog_RS11055 (WP_083510845.1, 196 aa)
- ThiF, Molybdopterin biosynthesis adenylyltransferase (COG0476; EC 2.7.7.80): Asbog_RS12920 (WP_062166011.1, 264 aa)
- MoeA, Molybdopterin Mo-transferase (COG0303; EC 2.10.1.1): Asbog_RS11985 (WP_062165300.1, 408 aa)
- MoaB, Molybdopterin adenylyltransferase MoaB/MogA (COG0521; EC 2.7.7.75): Asbog_RS06320 (WP_062164481.1, 176 aa)
Not found in this genome: ModA (COG0725), ModB (COG4149), ModC (COG4148), MobB (COG1763)

Pathway or system: Molybdopterin biosynthesis.
